Organism: Xenorhabdus japonica. Proteins placed by automatic annotation (unreviewed entries).

Member: tRNA (guanine(46)-N(7))-methyltransferase (EC 2.1.1.33). Genes: trmB (SAMN05421579_14320, A0A1I5DMJ7)
  guanosine(46) in tRNA + S-adenosyl-L-methionine = N(7)-methylguanosine(46) in tRNA + S-adenosyl-L-homocysteine [RHEA:42708]

Pathway: N(7)-methylguanine-tRNA biosynthesis (trna modification) in Xenorhabdus japonica.
